Organism: Sequoiadendron giganteum
Source: MapMan bin assignment (PLAZA 5.0)

Genes assigned to this bin (3):
- SEGI_27864
- SEGI_25762
- SEGI_16612

MapMan bin: Cell wall organisation > cell wall proteins > hydroxyproline-rich glycoprotein activities > arabinogalactan-protein activities > arabinogalactan protein glycosylation > hydroxyproline O-galactosyltransferase (GALT)
Identifier: 21.4.1.1.5.1
Parent bin: Cell wall organisation > cell wall proteins > hydroxyproline-rich glycoprotein activities > arabinogalactan-protein activities > arabinogalactan protein glycosylation
